A KEGG organism pathway
Organism: Apis cerana (Asiatic honeybee) (Eukaryotes > Animals > Insects > Hymenoptera)
The steps and any description are KEGG's general ones. This genome's genes are matched to them by orthology.

Interactions and regulation (reference wiring, genes placed by orthology):
* Sec13 binds Sec23/Sec24CD and Sar1.
* 107995098 [PREB] activates Sar1.
* Ero1L activates Pdi group (Pdi, CaBP1, prtp, 108002705 [ERP29]).
* 108004471 [BCAP31]/108004413 [BCAP31] binds the complex of l(1)G0320 group (l(1)G0320, SsRbeta, Tapdelta, 107995870 [SSR3]) + Sec61alpha/Sec61beta/108000588 [SEC61G].
* Svip inhibits Gint3 group (Gint3, 107996232 [UBXN1_4], 108000817 [UBXN1_4], 107996579 [NSFL1C]) and Npl4.
* Svip binds TER94.
* Gint3 group binds TER94.
* Npl4 binds TER94 and Ufd1-like.
* 108001848 [EIF2AK3] activates eIF2alpha by phosphorylation.
* eIF2alpha activates crc.
* wfs1 inhibits Atf6.
* Ire1 activates Xbp1.
* Ask1 activates 107997109 [MAP2K7].
* 107997109 [MAP2K7] activates bsk/107992510 [JNK].

Genes:
* Sec61alpha (107996464): protein transport protein Sec61 subunit alpha [K10956]
* Sec61beta (107998143): protein transport protein Sec61 subunit beta [K09481]
* 108000588: protein transport protein Sec61 subunit gamma [K07342]
* Trp1 (108001113): translocation protein SEC62 isoform X1 [K12275]
* 107993368: dolichyl-diphosphooligosaccharide--protein glycosyltransferase subunit 1 [K12666]
* OstDelta (108000901): dolichyl-diphosphooligosaccharide--protein glycosyltransferase subunit 2 [K12667]
* 108001054: dolichyl-diphosphooligosaccharide--protein glycosyltransferase subunit 2-like [K12667]
* Dad1 (108001961): dolichyl-diphosphooligosaccharide--protein glycosyltransferase subunit DAD1 [K12668]
* Ost48 (108001685): dolichyl-diphosphooligosaccharide--protein glycosyltransferase 48 kDa subunit [K12670]
* Stt3A (107996006): dolichyl-diphosphooligosaccharide--protein glycosyltransferase subunit STT3A [K07151; EC 2.4.99.18]
* Stt3B (107997661): dolichyl-diphosphooligosaccharide--protein glycosyltransferase subunit STT3B isoform X1 [K07151; EC 2.4.99.18]
* Ostgamma (107994699): tumor suppressor candidate 3 [K19478]
* 108003389: oligosaccharyltransferase complex subunit ostc-A [K26501]
* kud (108001245): transmembrane protein 258 [K26502]
* 107997995: mannosyl-oligosaccharide glucosidase GCS1 [K01228; EC 3.2.1.106]
* Sil1 (108003474): nucleotide exchange factor SIL1 [K14001]
* Grp170 (107993615): hypoxia up-regulated protein 1 isoform X1 [K09486]
* Hsc70-3 (107997049): endoplasmic reticulum chaperone BiP [K09490; EC 5.6.1.10]
* shv (108000047): dnaJ homolog shv [K09517]
* 108001673: dnaJ homolog subfamily C member 1 [K09521]
* P58IPK (108001498): dnaJ homolog subfamily C member 3 [K09523]
* Gp93 (108003910): endoplasmin [K09487]
* GCS2alpha (108003594): neutral alpha-glucosidase AB isoform X1 [K05546; EC 3.2.1.207]
* GCS2beta (108002875): glucosidase 2 subunit beta [K08288]
* 107997097: calnexin isoform X1 [K08054]
* ERp60 (108003634): protein disulfide-isomerase A3 [K08056; EC 5.3.4.1]
* Calr (108003097): calreticulin [K08057]
* 107994632: mannosyl-oligosaccharide 1,2-alpha-mannosidase IA-like [K01230; EC 3.2.1.113]
* alpha-Man-Ib (108003139): endoplasmic reticulum mannosyl-oligosaccharide 1,2-alpha-mannosidase [K23741; EC 3.2.1.209]
* 108000965: vesicular integral-membrane protein VIP36 [K10082]
* ergic53 (108004008): protein ERGIC-53 [K10080]
* 107995098: prolactin regulatory element-binding protein [K14003]
* Sar1 (107997404): GTP-binding protein SAR1 [K07953; EC 3.6.5.-]
* Sec13 (107997663): protein SEC13 homolog [K14004]
* Sec23 (108000598): protein transport protein Sec23A isoform X1 [K14006]
* Sec24CD (107995537): protein transport protein Sec24C [K14007]
* Uggt (108003039): UDP-glucose:glycoprotein glucosyltransferase isoform X1 [K11718; EC 2.4.1.-]
* Edem1 (107995264): ER degradation-enhancing alpha-mannosidase-like protein 2 [K10085]
* Edem2 (108002115): ER degradation-enhancing alpha-mannosidase-like protein 3 [K10086]
* Pdi (108002225): protein disulfide-isomerase [K09580; EC 5.3.4.1]
* CaBP1 (107993040): protein disulfide-isomerase A6 homolog [K09584; EC 5.3.4.1]
* 108002705: endoplasmic reticulum resident protein 29-like [K09586]
* prtp (108000433): thioredoxin domain-containing protein 5 [K13984; EC 5.3.4.1]
* Ero1L (108002724): ero1-like protein [K10950; EC 1.8.4.-]
* 108002337: endoplasmic reticulum lectin 1 isoform X1 [K14008]
* l(1)G0320 (108003753): translocon-associated protein subunit alpha [K13249]
* SsRbeta (108001999): translocon-associated protein subunit beta [K13250]
* 107995870: translocon-associated protein subunit gamma [K13251]
* Tapdelta (108001290): translocon-associated protein subunit delta [K04571]
* 108004471: B-cell receptor-associated protein 31-like [K14009]
* 108004413: LOW QUALITY PROTEIN: B-cell receptor-associated protein 31-like [K14009]
* TRAM (108003005): translocating chain-associated membrane protein 1-like 1 [K14010]
* Der-1 (108003758): derlin-1 [K11519]
* Der-2 (107996480): derlin-2 [K13989]
* 107996232: UBX domain-containing protein 4 [K24348]
* 108000817: UBX domain-containing protein 1 [K24348]
* Gint3 (107994768): UBX domain-containing protein 6 [K14011]
* 107996579: NSFL1 cofactor p47 isoform X1 [K14012]
* Svip (107997524): small VCP/p97-interacting protein [K14014]
* TER94 (107997434): transitional endoplasmic reticulum ATPase TER94 [K13525]
* Npl4 (108002388): nuclear protein localization protein 4 homolog [K14015]
* Ufd1-like (108001123): ubiquitin fusion degradation protein 1 homolog isoform X1 [K14016]
* Hsc70-4 (107994859): heat shock 70 kDa protein cognate 4 [K03283]
* 107996313: heat shock 70 kDa protein cognate 4 [K03283]
* Droj2 (107996076): dnaJ homolog subfamily A member 1 [K09502]
* 107996590: dnaJ protein homolog 1 [K09507]
* 108000381: dnaJ homolog subfamily B member 12 [K09518]
* 107997454: dnaJ homolog subfamily C member 5 isoform X1 [K09525]
* Hsp90 (107999366): heat shock protein 83 [K04079]
* 107992942: heat shock protein 83 [K04079]
* Hsc70Cb (107996782): 97 kDa heat shock protein isoform X1 [K09485]
* 108002547: BAG family molecular chaperone regulator 2 isoform X1 [K09556]
* 107993681: hsp70-binding protein 1 [K09562]
* 107994022: alpha-crystallin A chain [K09542]
* 108003645: protein lethal(2)essential for life [K09542]
* 107996022: protein lethal(2)essential for life [K09542]
* 107996023: protein lethal(2)essential for life [K09542]
* 107996025: protein lethal(2)essential for life [K09542]
* 107996026: protein lethal(2)essential for life [K09542]
* 107996027: protein lethal(2)essential for life [K09542]
* 107996028: protein lethal(2)essential for life [K09542]
* 107992961: protein lethal(2)essential for life [K09542]
* Yod1 (107996509): ubiquitin thioesterase OTU1 [K13719; EC 3.1.2.-]
* Plap (108001684): phospholipase A-2-activating protein [K14018]
* Rad23 (108002573): UV excision repair protein RAD23 homolog B isoform X1 [K10839]
* Ubqn (107994140): ubiquilin-4 [K04523]
* Pngl (108000366): peptide-N(4)-(N-acetyl-beta- glucosaminyl)asparagine amidase [K01456; EC 3.5.1.52]
* 107999369: ataxin-3 isoform X1 [K11863; EC 3.4.22.-]
* Ube4B (107995863): ubiquitin conjugation factor E4 B isoform X1 [K10597; EC 2.3.2.27]
* 108001848: LOW QUALITY PROTEIN: eukaryotic translation initiation factor 2-alpha kinase [K08860; EC 2.7.11.1]
* eIF2alpha (107995330): eukaryotic translation initiation factor 2 subunit 1 [K03237]
* crc (108001217): activating transcription factor of chaperone isoform X1 [K04374]
* Atf6 (108004095): uncharacterized protein LOC108004095 isoform X4 [K09054]
* wfs1 (107994304): wolframin isoform X1 [K14020]
* S1P (107997634): membrane-bound transcription factor site-1 protease [K08653; EC 3.4.21.112]
* S2P (107996867): membrane-bound transcription factor site-2 protease [K07765; EC 3.4.24.85]
* Xbp1 (107997919): X-box-binding protein 1 [K09027]
* Ire1 (107994616): serine/threonine-protein kinase/endoribonuclease IRE1 isoform X1 [K08852; EC 2.7.11.1, 3.1.26.-]
* Ask1 (107996343): mitogen-activated protein kinase kinase kinase 15 isoform X1 [K04426; EC 2.7.11.25]
* 107997109: dual specificity mitogen-activated protein kinase kinase hemipterous [K04431; EC 2.7.12.2]
* 107992510: stress-activated protein kinase JNK-like [K04440; EC 2.7.11.24]
* bsk (107997013): stress-activated protein kinase JNK isoform X2 [K04440; EC 2.7.11.24]
* MARCH6 (107999850): E3 ubiquitin-protein ligase MARCH6 [K10661; EC 2.3.2.27]
* 107999921: ubiquitin-conjugating enzyme E2 J1 [K10578; EC 2.3.2.23]
* 108003458: ubiquitin-conjugating enzyme E2 J2 [K04554; EC 2.3.2.23]
* Ube2g1 (108001116): ubiquitin-conjugating enzyme E2 G1 isoform X1 [K10575; EC 2.3.2.23]
* Ubc7 (108001256): ubiquitin-conjugating enzyme E2 G2 isoform X1 [K04555; EC 2.3.2.23]
* sip3 (107994485): E3 ubiquitin-protein ligase synoviolin A isoform X1 [K10601; EC 2.3.2.27]
* 107997358: E3 ubiquitin-protein ligase RNF185 isoform X2 [K10666; EC 2.3.2.27]
* 107993678: uncharacterized protein LOC107993678 [K14025]
* Hrd3 (108001950): protein sel-1 homolog 1 [K14026]
* 108001958: E3 ubiquitin-protein ligase AMFR [K10636; EC 2.3.2.36]
* STUB1 (107998594): E3 ubiquitin-protein ligase CHIP isoform X2 [K09561; EC 2.3.2.27]
* eff (107999064): ubiquitin-conjugating enzyme E2-17 kDa [K06689; EC 2.3.2.23]
* park (107995409): E3 ubiquitin-protein ligase parkin isoform X1 [K04556; EC 2.3.2.31]
* Roc1a (107996873): RING-box protein 1A [K03868; EC 2.3.2.32]
* Cul1 (107999909): cullin-1 [K03347]
* SkpA (108002799): S-phase kinase-associated protein 1 isoform X1 [K03094]
* 108003632: F-box only protein 6 [K10100]

This pathway is Protein processing in endoplasmic reticulum - Apis cerana (Asiatic honeybee).
KEGG pathway acer04141
Class: Genetic Information Processing > Folding, sorting and degradation
